Pathway: RNA polymerase - Chondrocystis sp. NIES-4102
KEGG pathway chon03020
Organism: Chondrocystis sp. NIES-4102 (Prokaryotes > Bacteria > Cyanobacteriota > Chondrocystis)
The steps and any description are KEGG's general ones. This genome's genes are matched to them by orthology.
Class: Genetic Information Processing > Transcription

## Genes
* NIES4102_01800: DNA-directed RNA polymerase subunit beta [K03043; EC 2.7.7.6]
* NIES4102_01810: DNA-directed RNA polymerase subunit gamma [K03046; EC 2.7.7.6]
* NIES4102_01820: DNA-directed RNA polymerase subunit beta'' [K03046; EC 2.7.7.6]
* rpoA (NIES4102_20650): DNA-directed RNA polymerase subunit alpha [K03040; EC 2.7.7.6]
* NIES4102_15000: putative RNA polymerase, omega subunit [K03060; EC 2.7.7.6]
